One subsystem of 2026240.29 (emmamglass/ProbioticsAndWomensHealth), a genome-scale metabolic model of Klebsiella quasivariicola: 10 reactions and 35 genes.
The model file names no subsystems; reactions are grouped by the subsystem or pathway that their identifiers have in BiGG, VMH, KEGG or MetaCyc, so a group may be only a fragment of its pathway.
The model names genes by KEGG entries, such as alus:STSP2_00020. These are probably homologs, not this organism's own genes.

reaction | equation | compartment | EC | gene rule | PMID
ATP:selenate adenylyltransferase | Selenate + ATP <=> PPi + Adenylylselenate | cytosol | 2.7.7.4 | alus:STSP2_00020 or rpe:RPE_1761 or satk:SA2016_3152 or maqu:Maq22A_c18930 or sno:Snov_3279 or actp:B6G06_02445 or kqv:B8P98_05575 or nio:NITINOP_1277 or mtea:DK419_27425 or kpn:KPN_03114 | -
O-phosphorylhomoserine phosphate-lyase (adding selenocysteine) | O-Phosphorylhomoserine + Selenocysteine <=> Selenocystathionine + Phosphate | cytosol | 2.5.1.48 | kpn:KPN_04233 | -
Selenocystathionine L-homocysteine-lyase (deaminating) | H2O + Selenocystathionine <=> Selenohomocysteine + NH3 + Pyruvate | cytosol | 4.4.1.8 | pst:PSPTO_2632 or kqv:B8P98_03685 or kqv:B8P98_15045 or tta:Theth_1508 | -
Se-methyl-L-selenocysteine methaneselenol-lyase (deaminating; pyruvate-forming) | Se-Methylselenocysteine + H2O <=> NH3 + Pyruvate + Methaneselenol | cytosol | 4.4.1.16 | kqv:B8P98_03760 | -
methaneselenol:NADP+ oxidoreductase | Methylselenic acid + 2 NADPH + 3 H+ <=> Methaneselenol + 2 H2O + 2 NADP | cytosol | 1.8.1.9 | hdl:HALDL1_09755 or tac:Ta0984 or kpn:KPN_00920 or git:C6V83_10585 or mshg:MSG_02142 or sali:L593_11230 or chy:CHY_0560 or elm:ELI_0642 | -
Selenomethionine methanethiol-lyase (deaminating) | Selenomethionine + H2O <=> Methaneselenol + NH3 + 2-Oxobutyrate | cytosol | 4.4.1.1, 4.4.1.11 | cbi:CLJ_B0032 or kqv:B8P98_03760 | -
5-methyltetrahydropteroyltri-L-glutamate:L-selenohomocysteine Se-methyltransferase | 5-Methyltetrahydropteroyltri-L-glutamate + Selenohomocysteine <=> Tetrahydropteroyltri-L-glutamate + Selenomethionine | cytosol | 2.1.1.13, 2.1.1.14 | daa:AKL17_2636 or kpk:A593_11735 or kqv:B8P98_11655 or kqv:B8P98_26230 or kqv:B8P98_14400 | -
Hydrogen selenide:NADP+ oxidoreductase | Selenite + 3 NADPH + 4 H+ <=> 3 H2O + 3 NADP + Selenide | cytosol | 1.8.1.-, 1.8.1.9 | hdl:HALDL1_09755 or tac:Ta0984 or kpn:KPN_00920 or git:C6V83_10585 or mshg:MSG_02142 or sali:L593_11230 or chy:CHY_0560 or elm:ELI_0642 | -
Selenide,Water Dikinase | H2O + ATP + Selenide <=> Phosphate + AMP + H+ + Selenophosphate | cytosol | 2.7.9.3 | spiu:SPICUR_01395 or bmed:GYM46_14115 or kqv:B8P98_16305 | -
Selenocysteine synthase | Selenophosphate + L-Seryl-tRNA(Sec) <=> L-Selenocysteinyl-tRNA(Sec) + Phosphate + 2 H+ | cytosol | 2.9.1.1 | kqv:B8P98_24900 or kqv:B8P98_00910 | -

Genes: alus:STSP2_00020, rpe:RPE_1761, satk:SA2016_3152, maqu:Maq22A_c18930, sno:Snov_3279, actp:B6G06_02445, kqv:B8P98_05575, nio:NITINOP_1277, mtea:DK419_27425, kpn:KPN_03114, kpn:KPN_04233, hdl:HALDL1_09755, tac:Ta0984, kpn:KPN_00920, git:C6V83_10585, mshg:MSG_02142, sali:L593_11230, chy:CHY_0560, elm:ELI_0642, cbi:CLJ_B0032, kqv:B8P98_03760, kqv:B8P98_24900, kqv:B8P98_00910, spiu:SPICUR_01395, bmed:GYM46_14115, kqv:B8P98_16305, pst:PSPTO_2632, kqv:B8P98_03685, kqv:B8P98_15045, tta:Theth_1508, daa:AKL17_2636, kpk:A593_11735, kqv:B8P98_11655, kqv:B8P98_26230, kqv:B8P98_14400

Subsystem: Selenocompound metabolism